NADH dehydrogenase in Magnetospira QH-2

Genome GCF_000968135.1 (Alphaproteobacteria); 15 of 15 orthologous groups present.

- NuoB, NADH:ubiquinone oxidoreductase 20 kD subunit (chain B) or related Fe-S oxidoreductase (COG0377; EC 7.1.1.2): MGMAQ_RS09495 (WP_046021357.1, 184 aa), MGMAQ_RS16680 (WP_052716493.1, 213 aa)
- NuoD, NADH:ubiquinone oxidoreductase 49 kD subunit (chain D) (COG0649; EC 7.1.1.2): MGMAQ_RS09485 (WP_046021355.1, 392 aa), MGMAQ_RS16670 (WP_082085497.1, 392 aa)
- NuoK, NADH:ubiquinone oxidoreductase subunit 11 or 4L (chain K) (COG0713; EC 7.1.1.2): MGMAQ_RS09450 (WP_046021350.1, 102 aa)
- NuoA, NADH:ubiquinone oxidoreductase subunit 3 (chain A) (COG0838; EC 7.1.1.2): MGMAQ_RS09500 (WP_046021358.1, 121 aa)
- NuoJ, NADH:ubiquinone oxidoreductase subunit 6 (chain J) (COG0839; EC 7.1.1.2): MGMAQ_RS09455 (WP_046021351.1, 201 aa)
- NuoC, NADH:ubiquinone oxidoreductase 27 kD subunit (chain C) (COG0852; EC 7.1.1.2): MGMAQ_RS09490 (WP_046021356.1, 213 aa), MGMAQ_RS16675 (WP_198409132.1, 176 aa)
- NuoH, NADH:ubiquinone oxidoreductase subunit 1 (chain H) (COG1005; EC 7.1.1.2): MGMAQ_RS09465 (WP_148560911.1, 342 aa)
- NuoN, NADH:ubiquinone oxidoreductase subunit 2 (chain N) (COG1007; EC 7.1.1.2): MGMAQ_RS09435 (WP_046021347.1, 492 aa)
- NuoM, NADH:ubiquinone oxidoreductase subunit 4 (chain M) (COG1008; EC 7.1.1.2): MGMAQ_RS09440 (WP_046021348.1, 506 aa)
- NuoL, Membrane H+-translocase/NADH:ubiquinone oxidoreductase subunit 5 (chain L)/Multisubunit Na+/H+ antiporter, MnhA subunit (COG1009; EC 7.1.1.2): MGMAQ_RS09445 (WP_046021349.1, 651 aa)
- NuoG, NADH dehydrogenase/NADH:ubiquinone oxidoreductase 75 kD subunit (chain G) (COG1034; EC 7.1.1.2): MGMAQ_RS09470 (WP_046021353.1, 687 aa)
- NuoI, Formate hydrogenlyase subunit 6/NADH:ubiquinone oxidoreductase 23 kD subunit (chain I) (COG1143; EC 7.1.1.2): MGMAQ_RS05680 (WP_046020783.1, 268 aa), MGMAQ_RS05800 (WP_046020800.1, 248 aa), MGMAQ_RS07725 (WP_046021082.1, 81 aa), MGMAQ_RS09460 (WP_046021352.1, 162 aa), MGMAQ_RS16665 (WP_046022438.1, 600 aa)
- NuoF, NADH:ubiquinone oxidoreductase, NADH-binding 51 kD subunit (chain F) (COG1894; EC 7.1.1.2): MGMAQ_RS02380 (WP_046020274.1, 504 aa), MGMAQ_RS09475 (WP_046021354.1, 424 aa)
- NuoE, NADH:ubiquinone oxidoreductase 24 kD subunit (chain E) (COG1905; EC 7.1.1.2): MGMAQ_RS02385 (WP_046020275.1, 154 aa), MGMAQ_RS09480 (WP_173427172.1, 207 aa)
- NDUFA12, NADH:ubiquinone oxidoreductase NDUFA12 subunit (Leigh syndrome) (COG3761): MGMAQ_RS08605 (WP_046021215.1, 119 aa)
